Organism: Beta vulgaris
Source: PlantRegMap (part 2 of 2)
Method: promoter scan with the factor's binding motif, no further support

Genes with the motif in their promoter, continued:
Bv6_127450_xmmx Bv6_127520_qhsx Bv6_127540_qdph Bv6_127570_zmtd Bv6_127800_chpr Bv6_127940_eoii Bv6_127990_rmjs Bv6_128030_scua Bv6_128120_yfds Bv6_128210_fjig Bv6_128240_jacf Bv6_128260_ijwy Bv6_128350_hihc Bv6_128400_eqim Bv6_128420_xrey Bv6_128450_onnj Bv6_128630_rztj Bv6_128710_mwnm Bv6_128830_heit Bv6_129400_oosy Bv6_129780_wqcr Bv6_130010_jyck Bv6_130100_yqgz Bv6_130110_gfye Bv6_130130_csik
Bv6_130230_uacs Bv6_130250_decg Bv6_130371z1802 Bv6_130480_etfy Bv6_130521z1803 Bv6_130550_saor Bv6_130600_orfq Bv6_130750_nxum Bv6_130840_zcsg Bv6_130860_nard Bv6_130880_ftcw Bv6_130890_tuxt Bv6_130920_frdf Bv6_130970_ofdr Bv6_131050_gmur Bv6_131250_tjsf Bv6_131500_ujei Bv6_131600_cssg Bv6_131890_ccyg Bv6_132330_odki Bv6_132890_oton Bv6_133140_wmas Bv6_133160_awcp Bv6_133171z1810 Bv6_133410_xgwd
Bv6_133530_qkag Bv6_133640_imjo Bv6_133660_jtxd Bv6_133810_xukd Bv6_134040_uaxm Bv6_134080_qgyi Bv6_134350_zqiq Bv6_134490_ioru Bv6_134520_drwr Bv6_134860_fctz Bv6_134990_tuiy Bv6_135290_ernd Bv6_135401z1822 Bv6_135600_ofsp Bv6_135780_ijmx Bv6_135800_oesc Bv6_135960_owhn Bv6_136070_jajm Bv6_136100_dgma Bv6_136110_trko Bv6_136250_zznx Bv6_136260_wrxd Bv6_136471z1825 Bv6_136650_wmfk Bv6_137340_fcae
Bv6_137670_znnc Bv6_137760_iwkf Bv6_137780_pnij Bv6_137890_rwtq Bv6_137981z1845 Bv6_138140_wdaa Bv6_138350_oxgp Bv6_138511z1851 Bv6_138541z1854 Bv6_138590_gzfr Bv6_138830_sgey Bv6_139220_fafd Bv6_139260_hrzn Bv6_139340_xksu Bv6_139401z1870 Bv6_139600_megx Bv6_139850_yfhc Bv6_139861z1887 Bv6_139941z1889 Bv6_140040_yrit Bv6_140250_uuzg Bv6_140350_kqrd Bv6_140381z1901 Bv6_140650_diuq Bv6_140880_gatu
Bv6_141021z1913 Bv6_141150_tref Bv6_141170_gsqp Bv6_141190_erga Bv6_141260_tdrh Bv6_141391z1926 Bv6_141401z1928 Bv6_141601z1934 Bv6_141731z1941 Bv6_141821z1944 Bv6_141991z1946 Bv6_142010_npsj Bv6_142011z1951 Bv6_142121z1954 Bv6_142371z1965 Bv6_142371z1966 Bv6_142511z1976 Bv6_142560_okei Bv6_142590_qptd Bv6_142970_whmk Bv6_143050_pjfi Bv6_143140_qkzn Bv6_143250_ckdy Bv6_143260_qgzy Bv6_143361z2009
Bv6_143500_xcmy Bv6_143630_eesw Bv6_143750_xzmi Bv6_143860_zgan Bv6_143950_dfam Bv6_144020_oadt Bv6_144280_imwf Bv6_144341z2056 Bv6_144380_rqok Bv6_144540_zaet Bv6_144550_ktyn Bv6_144571z2066 Bv6_144790_xrfr Bv6_144800_krna Bv6_144850_qwmm Bv6_144870_uqww Bv6_144970_ydsr Bv6_145101z2085 Bv6_145211z2088 Bv6_145231z2091 Bv6_145380_gosp Bv6_145440_edoh Bv6_145811z2113 Bv6_146221z2130 Bv6_146370_qxed
Bv6_146420_arsa Bv6_146450_etpg Bv6_146470_ehxw Bv6_146480_hwgx Bv6_146680_yqqd Bv6_146770_zegq Bv6_146860_dqke Bv6_147000_egni Bv6_147100_rest Bv6_147420_rrnh Bv6_147460_qofw Bv6_147510_ttap Bv6_147531z2159 Bv6_147560_ztmg Bv6_147590_qwcz Bv6_148170_hipx Bv6_148310_mrqn Bv6_148320_sxua Bv6_148350_emxr Bv6_148560_jggh Bv6_148960_jdjm Bv6_148980_odns Bv6_148990_wzwr Bv6_149150_dnus Bv6_149291z2178
Bv6_149610_fixy Bv6_149930_qmfq Bv6_150200_jgri Bv6_150401z2187 Bv6_150890_aucw Bv6_150920_hphj Bv6_151140_nhnw Bv6_151610_saea Bv6_151880_zpyr Bv6_152070_mynd Bv6_152080_qhfm Bv6_152170_szfq Bv6_152310_guae Bv6_152410_cyoe Bv6_152480_unuh Bv6_152540_ucsi Bv6_152550_ityt Bv6_152560_hmiw Bv6_152640_uuoh Bv6_152761z2198 Bv6_152820_wtfn Bv6_153040_dzcs Bv6_153180_fgrg Bv6_153200_hyqn Bv6_153260_nnfj
Bv6_153380_dnne Bv6_153490_ctsw Bv6_153590_qacq Bv6_153900_wqxh Bv6_153960_aaew Bv6_153980_hihh Bv6_154071z2206 Bv6_154190_txia Bv6_154240_ycsp Bv6_154390_ypki Bv6_154890_jepx Bv6_155170_umck Bv6_155180_ytax Bv6_155230_tfuz Bv6_155390_eufm Bv6_155520_tesc Bv6_155560_xyrd Bv6_155600_ggjg Bv6_155730_qdpm Bv6_155751z2227 Bv6_155770_mtkq Bv6_155840_fogw Bv6_156071z2237 Bv6_156111z2242 Bv6_156280_mafx
Bv6_156310_gdgu Bv6_156340_qaec Bv7_156540_imrd Bv7_156570_pszn Bv7_156680_cnmy Bv7_157121z2270 Bv7_157360_rfww Bv7_157500_hcry Bv7_157501z2276 Bv7_157550_qick Bv7_157710_eowm Bv7_157740_agqd Bv7_157760_jeoc Bv7_157770_feai Bv7_158290_kdcg Bv7_158510_gwiz Bv7_158670_nwku Bv7_158800_hdhf Bv7_158900_snkm Bv7_159040_xqku Bv7_159100_fnfn Bv7_159130_ngci Bv7_159390_suoj Bv7_159610_ykrd Bv7_159690_wwaz
Bv7_159730_cyhm Bv7_159930_ugdi Bv7_160020_srar Bv7_160070_wqzt Bv7_160151z2293 Bv7_160420_anjf Bv7_160510_rppq Bv7_160540_njrm Bv7_160570_exmi Bv7_160640_sdkg Bv7_160660_mpzh Bv7_160710_asgy Bv7_160780_pxfd Bv7_161010_ykjm Bv7_161050_jwgp Bv7_161111z2308 Bv7_161151z2314 Bv7_161291z2316 Bv7_161330_iqjy Bv7_161360_uood Bv7_161410_zzeq Bv7_161660_wzop Bv7_161690_mznm Bv7_161860_zxca Bv7_161880_rxjj
Bv7_161900_mjuo Bv7_162120_apdh Bv7_162160_wscq Bv7_162231z2338 Bv7_162261z2339 Bv7_162310_rpec Bv7_162350_hsrq Bv7_162420_idze Bv7_162500_jinz Bv7_162570_jsyr Bv7_162580_ypxq Bv7_162790_awaf Bv7_162860_giwe Bv7_163140_mwrf Bv7_163240_rnmu Bv7_163381z2365 Bv7_163400_unwa Bv7_163541z2375 Bv7_163960_fsog Bv7_164021z2400 Bv7_164130_cqoc Bv7_164170_nxtk Bv7_164180_taff Bv7_164201z2405 Bv7_164271z2408
Bv7_164380_ipye Bv7_164450_fttt Bv7_164460_njej Bv7_164470_cqmf Bv7_164581z2426 Bv7_164760_zgzn Bv7_164890_itqu Bv7_164911z2448 Bv7_164930_mjzc Bv7_164970_qzgk Bv7_165410_uwqs Bv7_165470_hrmu Bv7_165590_ewgd Bv7_165600_txoa Bv7_165760_madk Bv7_165840_echw Bv7_165920_tjif Bv7_166001z2497 Bv7_166401z2515 Bv7_166480_iezu Bv7_166620_yhxn Bv7_166661z2522 Bv7_166900_gtxg Bv7_166910_idmd Bv7_166920_tahs
Bv7_166930_nrhh Bv7_166961z2535 Bv7_167071z2537 Bv7_167160_cfkz Bv7_167181z2544 Bv7_167210_donj Bv7_167320_gjys Bv7_167440_jfxh Bv7_167471z2553 Bv7_167560_ymgq Bv7_167620_hhcm Bv7_167891z2564 Bv7_167950_jxup Bv7_168070_furf Bv7_168190_hcrd Bv7_168261z2569 Bv7_168580_xezd Bv7_168700_cttf Bv7_168730_hdpa Bv7_169200_gwjf Bv7_169320_jtrk Bv7_169400_jzdq Bv7_169511z2583 Bv7_169560_fstc Bv7_169910_kqmk
Bv7_169940_tiwy Bv7_170000_qqpr Bv7_170100_tnms Bv7_170370_dnzr Bv7_170400_nzch Bv7_170480_nxui Bv7_170490_xazn Bv7_170720_nsxi Bv7_170840_xzyx Bv7_170980_nmfk Bv7_171270_mgfh Bv7_171350_paia Bv7_171360_pdto Bv7_171380_xqxi Bv7_171470_wdks Bv7_171640_akwm Bv7_171800_gxyf Bv7_171931z2595 Bv7_171980_imtz Bv7_171990_sxrm Bv7_172100_jusr Bv7_172270_hkxi Bv7_172490_rjrk Bv7_172520_nwsy Bv7_172550_rtry
Bv7_172650_ngqd Bv7_172770_chra Bv7_172830_cntw Bv7_173060_eepd Bv7_173560_szdn Bv7_173710_kqis Bv7_173720_annq Bv7_174060_uxfk Bv7_174150_pckw Bv7_174430_ipgp Bv7_174820_zjeh Bv7_174850_ogrh Bv7_175150_yuax Bv7_175160_upkn Bv7_175240_wdfm Bv7_175330_msra Bv7_175480_ducj Bv7_175810_xpad Bv7_175950_ffmt Bv7_176160_wntt Bv7_176200_oprx Bv7_176290_citm Bv7_176470_whki Bv7_176660_tgia Bv7_176821z2609
Bv7_177000_xkyq Bv7_177041z2614 Bv7_177050_pmzt Bv7_177230_dtfh Bv7_177381z2627 Bv7_177560_okyd Bv7_177570_ngpd Bv7_177610_kzmz Bv7_177710_jrmq Bv7_177810_yjso Bv7_178210_cpiz Bv7_178660_afxq Bv7_178741z2651 Bv7_178990_eizu Bv7_179050_nrmz Bv7_179060_gtmk Bv7_179260_jgzz Bv7_179381z2658 Bv7_179411z2659 Bv7_179411z2661 Bv7_179411z2662 Bv7_179730_pddx Bv7_179770_znwf Bv7_179900_aymk Bv7_179930_dsnk
Bv7_180020_dtgp Bv7_180080_eahy Bv7_180360_zwdt Bv7_180420_osex Bv7_180541z2692 Bv7_180750_tnie Bv8_181210_fdgq Bv8_181470_emae Bv8_181790_fesy Bv8_181970_ihtp Bv8_181990_zmxn Bv8_182080_yzir Bv8_182210_zdgz Bv8_182230_hdfa Bv8_182420_kohg Bv8_182560_itga Bv8_182670_eagm Bv8_182720_cpes Bv8_182870_ueus Bv8_182880_zmrg Bv8_183110_xwyw Bv8_183330_tcon Bv8_183380_kwqr Bv8_183650_ietu Bv8_183660_jrnz
Bv8_183740_nuyw Bv8_183760_kezf Bv8_183850_oohj Bv8_184061z2716 Bv8_184080_grdn Bv8_184350_jnge Bv8_184380_zguo Bv8_184420_zwti Bv8_184430_oiec Bv8_184610_fiwm Bv8_184631z2721 Bv8_184640_rhoc Bv8_184850_ywxc Bv8_184880_ntjo Bv8_185220_npsn Bv8_185390_yzry Bv8_185430_exsc Bv8_185500_kafk Bv8_185610_gffg Bv8_185890_zeym Bv8_185980_mouo Bv8_186120_qgmc Bv8_186140_dinp Bv8_186200_nsez Bv8_186360_okkj
Bv8_186380_uoor Bv8_186411z2743 Bv8_186470_wnam Bv8_186620_yjjc Bv8_186701z2746 Bv8_186800_effo Bv8_186851z2749 Bv8_187290_jqid Bv8_187360_ytit Bv8_187620_qwia Bv8_187631z2788 Bv8_187850_yega Bv8_188041z2818 Bv8_188140_iwdd Bv8_188320_rief Bv8_188340_fiwo Bv8_188441z2839 Bv8_188451z2840 Bv8_188590_dyaq Bv8_188600_ctnt Bv8_188670_muyj Bv8_188790_dwqn Bv8_189091z2860 Bv8_189160_jhqh Bv8_189230_judk
Bv8_189370_jzmm Bv8_189420_rnpq Bv8_189551z2879 Bv8_189640_hpsu Bv8_189730_pswy Bv8_189850_xiwp Bv8_190340_eqhx Bv8_190540_deei Bv8_190740_cgzn Bv8_190760_taam Bv8_190910_kdwr Bv8_191010_kuof Bv8_191130_hyzn Bv8_191170_fzxr Bv8_191340_aaqn Bv8_191390_hcgd Bv8_191800_etme Bv8_191980_qwhh Bv8_192010_zzqn Bv8_192030_ewyf Bv8_192230_zgwy Bv8_192540_jktu Bv8_192591z2920 Bv8_193060_krcs Bv8_193180_ojzz
Bv8_193210_aexx Bv8_193280_tsct Bv8_193370_seom Bv8_193380_nuwd Bv8_193400_amox Bv8_193420_sgmg Bv8_193520_xmno Bv8_193540_joyx Bv8_193840_tpim Bv8_194210_myis Bv8_194300_ocot Bv8_194340_httt Bv8_194380_dfuo Bv8_194790_wwey Bv8_194940_kcmh Bv8_195040_grnc Bv8_195360_wdxn Bv8_195650_xhzi Bv8_195710_nkmo Bv8_195800_hhqg Bv8_196010_grmw Bv8_196150_hkco Bv8_196250_rxmu Bv8_196260_ukur Bv8_196420_nanq
Bv8_196540_tgwd Bv8_196560_wyic Bv8_196590_wfxk Bv8_196640_uznx Bv8_196900_innk Bv8_196920_xwao Bv8_197110_usdh Bv8_197180_gioq Bv8_197320_jsud Bv8_197360_smmk Bv8_197590_iwjt Bv8_197690_cgew Bv8_198200_ajgc Bv8_198330_isny Bv8_198680_pggz Bv8_199220_jgpr Bv8_199270_qpxd Bv8_199560_ofwk Bv8_199590_wegn Bv8_199910_tqwf Bv8_199920_tgst Bv8_200170_jeew Bv8_200380_jzyx Bv8_200571z2959 Bv8_200671z2962
Bv8_200680_gmst Bv8_200720_dyyk Bv8_200761z2969 Bv8_200830_kuud Bv8_201000_ixxd Bv8_201011z2976 Bv8_201020_ughi Bv8_201070_sxhr Bv8_201400_nmoy Bv8_201470_dyus Bv8_201490_hztg Bv8_201570_nkzk Bv8_201660_fhrj Bv8_201730_udir Bv8_201770_ekdo Bv8_201910_ngan Bv8_201960_mifq Bv8_202040_fkxj Bv9_202280_teyt Bv9_202420_qatk Bv9_202440_tnoz Bv9_202600_xktm Bv9_202660_nstj Bv9_202700_huxy Bv9_202770_qzux
Bv9_202860_gwaj Bv9_202880_iiwa Bv9_202900_ucku Bv9_203140_wsin Bv9_203310_xyni Bv9_203320_dhma Bv9_203580_wysd Bv9_203660_eijp Bv9_203680_pmyq Bv9_203730_nfxy Bv9_203780_cfeg Bv9_203860_ewyw Bv9_204010_gwwn Bv9_204050_pqhg Bv9_204130_odxp Bv9_204370_cqcx Bv9_204460_moyh Bv9_204790_fsqd Bv9_204880_kteq Bv9_204911z3037 Bv9_204991z3041 Bv9_205051z3045 Bv9_205280_dwep Bv9_205330_redy Bv9_205650_wqwm
Bv9_205690_zyww Bv9_205860_tuei Bv9_205870_uzrz Bv9_205890_nwnt Bv9_206010_ndzq Bv9_206460_xwjp Bv9_206580_agtp Bv9_206630_hiiy Bv9_206850_jzct Bv9_206990_njce Bv9_207060_xriz Bv9_207130_haha Bv9_207350_kcwx Bv9_207540_dxfc Bv9_207581z3117 Bv9_207590_sees Bv9_207611z3120 Bv9_207820_hxjx Bv9_207870_goyq Bv9_208211z3147 Bv9_208321z3156 Bv9_208340_cujq Bv9_208610_qxzi Bv9_208810_fmuh Bv9_209081z3183
Bv9_209081z3184 Bv9_209141z3187 Bv9_209230_cxpu Bv9_209270_chaa Bv9_209410_cyzr Bv9_209420_pdwz Bv9_209470_cqmp Bv9_209550_dzrm Bv9_209830_oycp Bv9_209860_nxnd Bv9_209910_tzhd Bv9_209920_ihrd Bv9_210040_ntpw Bv9_210330_iext Bv9_210331z3231 Bv9_210560_azjz Bv9_210591z3243 Bv9_210640_ycxr Bv9_210880_etud Bv9_210920_jfqt Bv9_211030_encd Bv9_211170_yzax Bv9_211311z3255 Bv9_211910_gqsq Bv9_212290_ydxd
Bv9_212300_kywg Bv9_212330_axhy Bv9_212421z3279 Bv9_212610_ireq Bv9_212630_hgzr Bv9_212690_zyiy Bv9_212710_qsjg Bv9_212730_dtda Bv9_212840_tnos Bv9_213160_nwfq Bv9_213180_ixku Bv9_213331z3293 Bv9_213351z3294 Bv9_213400_rwok Bv9_213520_ucra Bv9_213620_kott Bv9_213780_dswk Bv9_213840_goma Bv9_214180_gjwr Bv9_214190_coof Bv9_214480_hmce Bv9_214560_mazm Bv9_214650_tday Bv9_214690_sjah Bv9_214730_xhsg
Bv9_214750_icra Bv9_214830_suct Bv9_214840_qeyc Bv9_214871z3304 Bv9_215330_jixx Bv9_215340_ipou Bv9_215440_rann Bv9_215500_qmrs Bv9_215620_jzqd Bv9_215790_cuqk Bv9_215870_iypd Bv9_216090_aahd Bv9_216210_yetr Bv9_216510_zaxc Bv9_216610_mruj Bv9_216620_hxwj Bv9_216700_yqcs Bv9_216800_otpg Bv9_216860_tmjz Bv9_216890_owfm Bv9_217080_xyck Bv9_217200_yktd Bv9_217310_qsph Bv9_217330_ydhj Bv9_217420_ijhf
Bv9_217991z3318 Bv9_218050_katu Bv9_218160_yadt Bv9_218260_qqxq Bv9_218440_qnyp Bv9_218510_wirr Bv9_218810_wdwr Bv9_218910_egjc Bv9_218920_fcqn Bv9_218960_grdf Bv9_218980_qdaa Bv9_219130_pnip Bv9_219320_insg Bv9_219500_ygtq Bv9_219710_cprz Bv9_219830_fpyw Bv9_219850_cgga Bv9_219920_aoqn Bv9_220421z3329 Bv9_220440_igem Bv9_220450_qcfr Bv9_220470_amkw Bv9_220520_simc Bv9_220560_zyfa Bv9_221020_azmu
Bv9_221150_faqz Bv9_221510_mwpu Bv9_221670_idaz Bv9_221980_hehi Bv9_222070_sqka Bv9_222130_rhud Bv9_222190_oeri Bv9_222250_wzkw Bv9_222260_pdzu Bv9_222300_eorp Bv9_222320_yqeq Bv9_222530_qpaf Bv9_223010_tskw Bv9_223090_jjqj Bv9_223180_sfar Bv9_223270_odsk Bv9_223280_ytkg Bv9_223570_reim Bv9_223670_usns Bv9_223700_jeqw Bv9_223800_wcua Bv9_223890_dgus Bv9_223980_zpjn Bv9_224420_kzhp Bv9_224490_eaag
Bv9_224601z3341 Bv9_224870_kgfn Bv9_224980_pstc Bv9_225080_ssaz Bv9_225120_tnyq Bv9_225420_usqm Bv9_225500_xmmp Bv9_225680_tdgp Bv9_225880_wsne Bv_000030_qypp Bv_000100_hjnd Bv_000440_pprc Bv_000570_pmqw Bv_000770_hhom Bv_000890_ccem Bv_000941z26 Bv_000961z27 Bv_001020_pprz Bv_001241z29 Bv_001410_cdyg Bv_001490_yywz Bv_001540_qopd Bv_001650_cjds Bv_001761z50 Bv_001831z51
Bv_001860_udxf Bv_001870_wzao Bv_001890_qhhw Bv_001901z56 Bv_001980_cqef Bv_002030_yxkc Bv_002500_dhzq Bv_002520_zotx Bv_002581z89 Bv_003020_kzox Bv_003050_dfii Bv_003120_daoo Bv_003161z104 Bv_003390_znhr Bv_003600_wirm Bv_003720_jzxs Bv_003750_fxhy Bv_004110_itki Bv_004150_gaag Bv_004210_wrmp Bv_004271z138 Bv_004301z140 Bv_004321z141 Bv_004340_nzjr Bv_004470_wcgk
Bv_004790_dsst Bv_004810_cadi Bv_004820_xeas Bv_004860_pupn Bv_004910_fspq Bv_005021z155 Bv_005090_dwxc Bv_005110_zhcu Bv_005120_yskc Bv_005160_kgnt Bv_005340_fsgj Bv_005691z172 Bv_005931z185 Bv_005940_ezms Bv_006390_spky Bv_006391z200 Bv_006421z201 Bv_006440_yrzx Bv_006571z207 Bv_006670_mkky Bv_006820_gseq Bv_007020_wpzu Bv_007400_sszk Bv_007441z227 Bv_007540_geci
Bv_007550_ymqy Bv_007650_rpwg Bv_008100_rggz Bv_008671z267 Bv_008760_irpd Bv_008930_hcuf Bv_009030_uxzf Bv_009140_fcst Bv_009490_hueo Bv_009600_zhrh Bv_009630_xgdu Bv_009710_gxjg Bv_009831z301 Bv_009990_ymnm Bv_010010_jzyu Bv_010220_kjtm Bv_010310_uhnk Bv_010560_secy Bv_010610_uyfu Bv_010691z322 Bv_010711z327 Bv_010780_aihi Bv_010870_ottc Bv_011290_fsuj Bv_011341z344
Bv_011560_xfpu Bv_011850_mdjy Bv_011860_srsy Bv_011881z366 Bv_011900_rnqh Bv_012000_yknj Bv_012021z370 Bv_012401z377 Bv_012501z387 Bv_012660_grah Bv_012820_ufjj Bv_012840_kuuo Bv_012950_mytm Bv_013010_rjyp Bv_013280_cqzt Bv_013571z426 Bv_013630_hwdr Bv_013791z434 Bv_014021z447 Bv_014160_qgwm Bv_014350_iiui Bv_014610_zthk Bv_014621z481 Bv_014890_rzso Bv_015201z509
Bv_015271z515 Bv_015470_ruox Bv_015530_kjxx Bv_015601z534 Bv_016331z576 Bv_016760_siww Bv_016781z658 Bv_016800_hwqi Bv_016861z675 Bv_016890_edoq Bv_016911z679 Bv_016990_meum Bv_017040_tmfe Bv_017220_xfqm Bv_017271z742 Bv_017401z776 Bv_017510_qfef Bv_017511z786 Bv_017551z799 Bv_017641z816 Bv_017780_umfc Bv_017870_oxqy Bv_017991z871 Bv_018021z876 Bv_018031z877
Bv_018241z906 Bv_018241z907 Bv_018490_mnoj Bv_018791z1003 Bv_018901z1022 Bv_018971z1044 Bv_019531z1203 Bv_019570_uted Bv_019571z1213 Bv_019621z1223 Bv_019700_nofn Bv_019801z1274 Bv_019820_dtce Bv_019870_gdsq Bv_020380_jxmj Bv_020501z1363 Bv_020891z1430 Bv_021600_oukj Bv_023081z1855 Bv_023351z1922 Bv_024101z2060 Bv_024121z2063 Bv_024351z2094 Bv_024440_ydxj Bv_025211z2277
Bv_025220_uahk Bv_025321z2295 Bv_025331z2297 Bv_025411z2308 Bv_025421z2314 Bv_025511z2332 Bv_025570_ahmz Bv_025641z2348 Bv_025680_adyy Bv_025881z2424 Bv_026661z2592 Bv_027051z2678 Bv_027071z2684 Bv_027311z2734 Bv_027311z2736 Bv_027531z2792 Bv_028550_kowh Bv_029041z3148 Bv_029311z3218 Bv_029471z3276 Bv_029471z3280 Bv_029941z3371 Bv_030160_njgj Bv_030180_cjfe Bv_030551z3560
Bv_031191z3746 Bv_031211z3751 Bv_031460_dzhi Bv_031521z3821 Bv_031550_ceyx Bv_032040_dmhu Bv_032411z4078 Bv_032531z4113 Bv_032631z4154 Bv_032711z4188 Bv_032791z4212 Bv_033061z4308 Bv_033111z4321 Bv_033191z4371 Bv_033250_xqfy Bv_033531z4493 Bv_034060_pcuc Bv_034520_tqwi Bv_035041z4986 Bv_035241z5050 Bv_035471z5122 Bv_035771z5245 Bv_036041z5361 Bv_036141z5400 Bv_036241z5460
Bv_036841z5685 Bv_037101z5829 Bv_037401z5943 Bv_037871z6142 Bv_038011z6223 Bv_038081z6259 Bv_038131z6279 Bv_038611z6512 Bv_038701z6531 Bv_038801z6576 Bv_039041z6686 Bv_039221z6770 Bv_039261z6787 Bv_039641z6974 Bv_039751z7036 Bv_039991z7155 Bv_040391z7375 Bv_040471z7405 Bv_040671z7522 Bv_040901z7638 Bv_040920_afgp Bv_041100_cpkj Bv_041401z7905 Bv_041570_powg Bv_041621z8042
Bv_041651z8069 Bv_041681z8097 Bv_041811z8152 Bv_042011z8339 Bv_042431z8665 Bv_042551z8773 Bv_042551z8779 Bv_042661z8870 Bv_042700_jrnn Bv_042871z9037 Bv_042881z9073 Bv_042891z9085 Bv_042950_pzmu Bv_043041z9224 Bv_043061z9261

Regulon: Bv1_001760_owzx targets
